Pentose and glucuronate interconversion in Catellatospora methionotrophica

Class: Carbohydrate metabolism. Proteins placed by automatic annotation (unreviewed entries).

Member: glucuronate isomerase (EC 5.3.1.12). Genes: uxaC (Cme02nite_42130, A0A8J3PI02)
  D-glucuronate = D-fructuronate [RHEA:13049]
